Lipoate biosynthesis in Micavibrio aeruginosavorus ARL-13

Genome GCF_000226315.1 (Bdellovibrionota); 2 of 3 orthologous groups present.

- LipA, Lipoate synthase (COG0320; EC 2.8.1.8): MICA_RS06080 (WP_014102834.1, 326 aa)
  [[Fe-S] cluster scaffold protein carrying a second [4Fe-4S](2+) cluster] + N(6)-octanoyl-L-lysyl-[protein] + 2 oxidized [2Fe-2S]-[ferredoxin] + 2 S-adenosyl-L-methionine + 4 H(+) = [[Fe-S] cluster scaffold protein] + N(6)-[(R)-dihydrolipoyl]-L-lysyl-[protein] + 4 Fe(3+) + 2 hydrogen sulfide + 2 5'-deoxyadenosine + 2 L-methionine + 2 reduced [2Fe-2S]-[ferredoxin]
- LipB, Lipoate-protein ligase B (COG0321; EC 2.3.1.181): MICA_RS12015 (WP_081463062.1, 217 aa)
  octanoyl-[ACP] + L-lysyl-[protein] = N(6)-octanoyl-L-lysyl-[protein] + holo-[ACP] + H(+)
Not found in this genome: LplA (COG0095)
